EMBL GEMs Actinomadura flavalba DSM 45200: Galactose metabolism
Organism: Actinomadura flavalba DSM 45200
3 reactions.
The model file names no subsystems; reactions are grouped by the subsystem or pathway that their identifiers have in BiGG, VMH, KEGG or MetaCyc, so a group may be only a fragment of its pathway.

reaction | equation | compartment | EC | gene rule | PMID
Galactose 1 phosphate uridylyltransferase | Alpha-D-Galactose 1-phosphate + H+ + UTP <-> Diphosphate + UDPgalactose | cytosol | 2.7.7.64 | - | -
Beta-glucuronidase (tryptophanyl) | H2O + Tryptophanyl-beta-D-glucuronide -> D-Glucuronate + H+ + L-Tryptophan | cytosol | - | - | -
Glucuronosyltransferase (tryptophanyl) | L-Tryptophan + UDP-D-glucuronate <-> UDP + Tryptophanyl-beta-D-glucuronide | cytosol | - | - | -